Pyrimidine synthesis in Eggerthella lenta 14A
Subsystem of AGORA2 Eggerthella lenta 14A, a genome-scale metabolic model of Eggerthella lenta 14A, version 2.01. It holds 9 reactions and 44 genes.

reaction | equation | compartment | EC | gene rule | PMID
Carbamoyl-Phosphate Synthase (Glutamine-Hydrolysing) | 2 ATP + L-glutamine + H2O + Bicarbonate => 2 ADP + Carbamoyl phosphate + L-glutamate + 2 H+ + phosphate | cytosol | 6.3.5.5 | (Eggerthella_lenta_14A.CDS.1754 or Eggerthella_lenta_14A.CDS.1754_CDS) and (Eggerthella_lenta_14A.CDS.1755 or Eggerthella_lenta_14A.CDS.1755_CDS) | -
aspartate carbamoyltransferase | L-aspartate + Carbamoyl phosphate => N-Carbamoyl-L-aspartate + H+ + phosphate | cytosol | 2.1.3.2 | (Eggerthella_lenta_14A.CDS.1749_CDS or Eggerthella_lenta_14A.CDS.1749) or (Eggerthella_lenta_14A.CDS.2575_CDS or Eggerthella_lenta_14A.CDS.3023_CDS or Eggerthella_lenta_14A.CDS.3499_CDS or Eggerthella_lenta_14A.CDS.3532_CDS or Eggerthella_lenta_14A.CDS.1471_CDS or Eggerthella_lenta_14A.CDS.3532 or Eggerthella_lenta_14A.CDS.3023 or Eggerthella_lenta_14A.CDS.3499 or Eggerthella_lenta_14A.CDS.1128_CDS or Eggerthella_lenta_14A.CDS.1471 or Eggerthella_lenta_14A.CDS.2575 or Eggerthella_lenta_14A.CDS.1128) | -
Dihydroorotase | (S)-dihydroorotate + H2O <=> N-Carbamoyl-L-aspartate + H+ | cytosol | 3.5.2.3 | Eggerthella_lenta_14A.CDS.1750 or Eggerthella_lenta_14A.CDS.1750_CDS | -
CTP Synthase (Glutamine) | ATP + L-glutamine + H2O + UTP => ADP + CTP + L-glutamate + 2 H+ + phosphate | cytosol | 6.3.4.2 | (Eggerthella_lenta_14A.CDS.1567_CDS or Eggerthella_lenta_14A.CDS.1567) or (Eggerthella_lenta_14A.CDS.2232_CDS or Eggerthella_lenta_14A.CDS.2232) | -
dihydoorotic acid dehydrogenase (quinone8) | (S)-dihydroorotate + Ubiquinone-8 => Orotate + Ubiquinol-8 | cytosol | 1.3.5.2 | (Eggerthella_lenta_14A.CDS.1761 or Eggerthella_lenta_14A.CDS.1761_CDS) and (Eggerthella_lenta_14A.CDS.1762 or Eggerthella_lenta_14A.CDS.1762_CDS) | -
Orotidine-5-phosphate pyrophosphate phosphoribosyltransferase | Orotate + 5-Phospho-alpha-D-ribose 1-diphosphate => Orotidine 5-phosphate + Diphosphate | cytosol | 2.4.2.10 | (Eggerthella_lenta_14A.CDS.529_CDS or Eggerthella_lenta_14A.CDS.529) or (Eggerthella_lenta_14A.CDS.3457_CDS or Eggerthella_lenta_14A.CDS.3424 or Eggerthella_lenta_14A.CDS.3457 or Eggerthella_lenta_14A.CDS.3424_CDS) | -
Orotidine-5-Phosphate Decarboxylase | H+ + Orotidine 5-phosphate => CO2 + UMP | cytosol | 4.1.1.23 | Eggerthella_lenta_14A.CDS.1763_CDS or Eggerthella_lenta_14A.CDS.1763 | -
dihydroorotic acid (menaquinone-8) | (S)-dihydroorotate + Menaquinone 8 => Menaquinol 8 + Orotate | cytosol | 1.3.5.2 | (Eggerthella_lenta_14A.CDS.1761_CDS or Eggerthella_lenta_14A.CDS.1761) and (Eggerthella_lenta_14A.CDS.1762_CDS or Eggerthella_lenta_14A.CDS.1762) | -
yUMP synthetase | alpha-D-Ribose 5-phosphate + uracil <=> H2O + Pseudouridine 5-phosphate | cytosol | 4.2.1.70 | ((Eggerthella_lenta_14A.CDS.3212 or Eggerthella_lenta_14A.CDS.3212_CDS) and (Eggerthella_lenta_14A.CDS.1631_CDS or Eggerthella_lenta_14A.CDS.1631)) or ((Eggerthella_lenta_14A.CDS.3321_CDS or Eggerthella_lenta_14A.CDS.3321) and unknown genes and (Eggerthella_lenta_14A.CDS.174 or Eggerthella_lenta_14A.CDS.174_CDS) and unknown genes | -

Genes: Eggerthella_lenta_14A.CDS.1749_CDS, Eggerthella_lenta_14A.CDS.1749, Eggerthella_lenta_14A.CDS.2575_CDS, Eggerthella_lenta_14A.CDS.3023_CDS, Eggerthella_lenta_14A.CDS.3499_CDS, Eggerthella_lenta_14A.CDS.3532_CDS, Eggerthella_lenta_14A.CDS.1471_CDS, Eggerthella_lenta_14A.CDS.3532, Eggerthella_lenta_14A.CDS.3023, Eggerthella_lenta_14A.CDS.3499, Eggerthella_lenta_14A.CDS.1128_CDS, Eggerthella_lenta_14A.CDS.1471, Eggerthella_lenta_14A.CDS.2575, Eggerthella_lenta_14A.CDS.1128, Eggerthella_lenta_14A.CDS.1754, Eggerthella_lenta_14A.CDS.1754_CDS, Eggerthella_lenta_14A.CDS.1755, Eggerthella_lenta_14A.CDS.1755_CDS, Eggerthella_lenta_14A.CDS.1567_CDS, Eggerthella_lenta_14A.CDS.1567, Eggerthella_lenta_14A.CDS.2232_CDS, Eggerthella_lenta_14A.CDS.2232, Eggerthella_lenta_14A.CDS.1761, Eggerthella_lenta_14A.CDS.1761_CDS, Eggerthella_lenta_14A.CDS.1762, Eggerthella_lenta_14A.CDS.1762_CDS, Eggerthella_lenta_14A.CDS.1750, Eggerthella_lenta_14A.CDS.1750_CDS, Eggerthella_lenta_14A.CDS.1763_CDS, Eggerthella_lenta_14A.CDS.1763, Eggerthella_lenta_14A.CDS.529_CDS, Eggerthella_lenta_14A.CDS.529, Eggerthella_lenta_14A.CDS.3457_CDS, Eggerthella_lenta_14A.CDS.3424, Eggerthella_lenta_14A.CDS.3457, Eggerthella_lenta_14A.CDS.3424_CDS, Eggerthella_lenta_14A.CDS.3212, Eggerthella_lenta_14A.CDS.3212_CDS, Eggerthella_lenta_14A.CDS.1631_CDS, Eggerthella_lenta_14A.CDS.1631, Eggerthella_lenta_14A.CDS.3321_CDS, Eggerthella_lenta_14A.CDS.3321, Eggerthella_lenta_14A.CDS.174, Eggerthella_lenta_14A.CDS.174_CDS